One subsystem of eciYali (ecModels, model), a genome-scale metabolic model of Yarrowia lipolytica CLIB122: 20 reactions.

reaction | equation | compartment | EC | gene rule | PMID
protein pseudoreaction | 0.388 L-alanine + 0.229 L-arginine + 0.259 L-asparagine + 0.259 L-aspartate + 0.047 L-cysteine + 0.316 L-glutamate + 0.316 L-glutamine + 0.283 L-glycine + 0.148 L-histidine + 0.21 L-isoleucine + 0.421 L-leucine + 0.334 L-lysine + 0.148 L-methionine + 0.229 L-phenylalanine + 0.225 L-proline + 0.269 L-serine + 0.292 L-threonine + 0.047 L-tryptophan + 0.148 L-tyrosine + 0.292 L-valine -> protein | cytoplasm | - | - | -
Biomass production | 86.7881 ATP + protein + lipids + carbohydrate + RNA + DNA -> 86.7881 ADP + 86.7881 phosphate + biomass | cytoplasm | - | - | -
Non-growth associated maintenance (NGAM) | ATP -> ADP + phosphate | cytoplasm | - | - | -
lipids pseudoreaction | 21.176 ergosterol [cytoplasm] + 0.1 ergosteryl palmitoleate [lipid particle] + 0.305 ergosteryl oleate [lipid particle] + 1.967 phosphatidyl-L-serine [endoplasmic reticulum membrane] + 12.51 triglyceride [lipid particle] + 3.152 fatty acid [lipid particle] + 3.6 1-phosphatidyl-1D-myo-inositol [endoplasmic reticulum membrane] + 0.842 cardiolipin [mitochondrial membrane] + 3.399 phosphatidate [lipid particle] + 10.101 phosphatidylethanolamine [lipid particle] + 14.24 phosphatidylcholine [lipid particle] -> 1000 lipids [cytoplasm] | several | - | - | -
Acyl-CoAs pool | 0.003 lauroyl-CoA + 0.002 myristoyl-CoA + 0.19 palmitoyl-CoA + 0.042 stearoyl-CoA + 0.515 oleoyl-CoA + 0.199 linoleoyl-CoA -> 0.951 acyl-CoA | endoplasmic reticulum membrane | - | - | -
Acyl-CoAs pool (reversible) | 0.951 acyl-CoA -> 0.003 lauroyl-CoA + 0.002 myristoyl-CoA + 0.19 palmitoyl-CoA + 0.042 stearoyl-CoA + 0.515 oleoyl-CoA + 0.199 linoleoyl-CoA | endoplasmic reticulum membrane | - | - | -
Acyl-CoAs pool | 0.003 lauroyl-CoA + 0.002 myristoyl-CoA + 0.19 palmitoyl-CoA + 0.042 stearoyl-CoA + 0.515 oleoyl-CoA + 0.199 linoleoyl-CoA -> 0.951 acyl-CoA | lipid particle | - | - | -
Acyl-CoAs pool (reversible) | 0.951 acyl-CoA -> 0.003 lauroyl-CoA + 0.002 myristoyl-CoA + 0.19 palmitoyl-CoA + 0.042 stearoyl-CoA + 0.515 oleoyl-CoA + 0.199 linoleoyl-CoA | lipid particle | - | - | -
Acyl-CoAs pool | 0.515 oleoyl-CoA + 0.199 linoleoyl-CoA + 0.003 lauroyl-CoA + 0.002 myristoyl-CoA + 0.19 palmitoyl-CoA + 0.042 stearoyl-CoA -> 0.951 acyl-CoA | mitochondrial membrane | - | - | -
Acyl-CoAs pool (reversible) | 0.951 acyl-CoA -> 0.515 oleoyl-CoA + 0.199 linoleoyl-CoA + 0.003 lauroyl-CoA + 0.002 myristoyl-CoA + 0.19 palmitoyl-CoA + 0.042 stearoyl-CoA | mitochondrial membrane | - | - | -
Fatty acids pool | 0.003 laurate + 0.002 myristate + 0.19 palmitate + 0.042 stearate + 0.515 oleate + 0.199 linoleate -> 0.951 fatty acid | endoplasmic reticulum membrane | - | - | -
Fatty acids pool (reversible) | 0.951 fatty acid -> 0.003 laurate + 0.002 myristate + 0.19 palmitate + 0.042 stearate + 0.515 oleate + 0.199 linoleate | endoplasmic reticulum membrane | - | - | -
Fatty acids pool | 0.515 oleate + 0.19 palmitate + 0.042 stearate + 0.003 laurate + 0.002 myristate + 0.199 linoleate -> 0.951 fatty acid | cell envelope | - | - | -
Fatty acids pool (reversible) | 0.951 fatty acid -> 0.515 oleate + 0.19 palmitate + 0.042 stearate + 0.003 laurate + 0.002 myristate + 0.199 linoleate | cell envelope | - | - | -
Fatty acids pool | 0.003 laurate + 0.002 myristate + 0.19 palmitate + 0.042 stearate + 0.515 oleate + 0.199 linoleate -> 0.951 fatty acid | lipid particle | - | - | -
Fatty acids pool (reversible) | 0.951 fatty acid -> 0.003 laurate + 0.002 myristate + 0.19 palmitate + 0.042 stearate + 0.515 oleate + 0.199 linoleate | lipid particle | - | - | -
Fatty acids pool | 0.003 laurate + 0.002 myristate + 0.19 palmitate + 0.042 stearate + 0.515 oleate + 0.199 linoleate -> 0.951 fatty acid | mitochondrion | - | - | -
Fatty acids pool (reversible) | 0.951 fatty acid -> 0.003 laurate + 0.002 myristate + 0.19 palmitate + 0.042 stearate + 0.515 oleate + 0.199 linoleate | mitochondrion | - | - | -
Fatty acids pool | 0.19 palmitate + 0.042 stearate + 0.003 laurate + 0.002 myristate + 0.515 oleate + 0.199 linoleate -> 0.951 fatty acid | mitochondrial membrane | - | - | -
Fatty acids pool (reversible) | 0.951 fatty acid -> 0.19 palmitate + 0.042 stearate + 0.003 laurate + 0.002 myristate + 0.515 oleate + 0.199 linoleate | mitochondrial membrane | - | - | -

Subsystem: Model specific